A KEGG organism pathway
Organism: Lagenorhynchus albirostris (white-beaked dolphin) (Eukaryotes > Animals > Mammals > Artiodactyla)
Projected from a reference pathway through KEGG orthologs, so not all of it need apply to this organism.

[Interactions and regulation (reference wiring, genes placed by orthology)]
* Key: -> activation, -| inhibition, => induced expression, =| repressed expression, --- binding, -+- dissociation, ..> indirect effect, -/- lost interaction, ... state change.
* RIGI -> MAVS
* MAVS -> TRAF3; CHUK/IKBKB/IKBKG
* TRAF3 -> the complex of IKBKE + TBK1
* the complex of IKBKE + TBK1 -> IRF3 (phosphorylation)
* IRF3 => 132522930 [IFNA] group (132522930 [IFNA], 132523670 [IFNA], 132523675 [IFNA], 132523677 [IFNA], 132523688 [IFNA]); IFNB1
* CHUK/IKBKB/IKBKG -> NFKBIB/NFKBIA
* IFIH1 -> MAVS
* NFKB1/RELA => 132522930 [IFNA] group; IFNB1
* TLR4/132519720 [TLR2] -> MYD88
* MYD88 -> IRAK1/IRAK4
* IRAK1/IRAK4 -> TRAF6
* TRAF6 -> the complex of MAP3K7 + TAB2
* the complex of MAP3K7 + TAB2 -> CHUK/IKBKB/IKBKG (phosphorylation)
* the complex of MAP3K7 + TAB2 -> MAPK8/MAPK9/MAPK10 (indirect effect)
* MAPK8/MAPK9/MAPK10 -> JUN/FOS
* JUN/FOS => IL1A/IL1B; IL6; IL12A/IL12B
* TLR7 -> MYD88
* IRAK1/IRAK4 -> IRF7
* IRF7 => 132522930 [IFNA] group; IFNB1
* IFNB1 group (IFNB1, 132522930 [IFNA], 132523670 [IFNA], 132523675 [IFNA], 132523677 [IFNA], 132523688 [IFNA]) -> IFNAR1/IFNAR2
* IFNAR1/IFNAR2 --- JAK1/TYK2
* JAK1/TYK2 -> STAT1/STAT2 (phosphorylation)
* STAT1/STAT2 --- IRF9
* IRF9 => 132532248 [OAS]; MX2/132520335 [MX]; EIF2AK2
* RACK1 --- IFNAR1/IFNAR2; STAT1/STAT2
* TNFAIP3 -| TRAF6
* NFKB1/RELA => IL1A/IL1B; IL6; IL12A/IL12B
* EIF2AK2 phosphorylates EIF2S1
* FASLG -> FAS
* FAS -> FADD
* FADD -> CASP8
* CASP8 -> CASP3; BID
* BID -> BAX; BAK1
* RCHY1/132530344 [RCHY1] -| TP53 (ubiquitination)
* TP73 => BBC3
* TRADD -> FADD
* BAD -| BCL2; BCL2L1
* BCL2 -| BAX; BAK1
* 132520454 [CYC]/132523808 [CYC] -> CASP9
* CASP9 -> CASP3
* APAF1 -> CASP9
* CDKN1B -| the complex of CCND1 group (CCND1, CCND2, CCND3, CCNE2, CCNE1) + CDK4/CDK6/CDK2
* IL2 -> IL2RA/IL2RB/IL2RG
* IL2RA/IL2RB/IL2RG --- JAK1/JAK3
* JAK1/JAK3 -> STAT3/STAT5A/STAT5B (phosphorylation)
* CD28 -> PIK3R3 group (PIK3R3, PIK3R1, PIK3R2, PIK3CD, PIK3CB, PIK3CA) (indirect effect)
* PIK3R3 group -> Phosphatidylinositol-3,4,5-trisphosphate
* Phosphatidylinositol-3,4,5-trisphosphate -> AKT3/AKT2/AKT1
* AKT3/AKT2/AKT1 -| GSK3B (phosphorylation)
* CBLB -| PIK3R3 group (ubiquitination)
* SLAMF1 -| IL12A/IL12B (repression)
* 132511379 [FCGR2B] -| IL12A/IL12B (repression)

[Genes]
* PIK3CD (132515254): phosphatidylinositol-4,5-bisphosphate 3-kinase catalytic subunit alpha/beta/delta [K00922; EC 2.7.1.153]
* PIK3CB (132520904): phosphatidylinositol-4,5-bisphosphate 3-kinase catalytic subunit alpha/beta/delta [K00922; EC 2.7.1.153]
* PIK3CA (132521007): phosphatidylinositol-4,5-bisphosphate 3-kinase catalytic subunit alpha/beta/delta [K00922; EC 2.7.1.153]
* APAF1 (132528654): apoptotic protease-activating factor [K02084]
* CDK4 (132529369): cyclin-dependent kinase 4 [K02089; EC 2.7.11.22]
* CDK6 (132524719): cyclin-dependent kinase 6 [K02091; EC 2.7.11.22]
* BAD (132525683): Bcl-2-antagonist of cell death [K02158]
* BAX (132509974): apoptosis regulator BAX [K02159]
* BCL2 (132532330): (RefSeq) apoptosis regulator Bcl-2 isoform X1 [K02161]
* CASP3 (132512779): caspase 3 [K02187; EC 3.4.22.56]
* CDK2 (132529449): cyclin-dependent kinase 2 [K02206; EC 2.7.11.22]
* FADD (132525535): FAS-associated death domain protein [K02373]
* NFKB1 (132519670): nuclear factor NF-kappa-B p105 subunit [K02580]
* NFKBIB (132510047): NF-kappa-B inhibitor beta [K02581]
* PIK3R3 (132514819): phosphoinositide-3-kinase regulatory subunit alpha/beta/delta [K02649]
* PIK3R1 (132516864): phosphoinositide-3-kinase regulatory subunit alpha/beta/delta [K02649]
* PIK3R2 (132517475): phosphoinositide-3-kinase regulatory subunit alpha/beta/delta [K02649]
* GSK3B (132521175): glycogen synthase kinase 3 beta [K03083; EC 2.7.11.26]
* CSNK2A1 (132504733): casein kinase II subunit alpha [K03097; EC 2.7.11.1]
* CSNK2A2 (132509330): casein kinase II subunit alpha [K03097; EC 2.7.11.1]
* CSNK2B (132527483): casein kinase II subunit beta [K03115]
* TRADD (132510305): tumor necrosis factor receptor type 1-associated DEATH domain protein [K03171]
* TRAF3 (132524243): TNF receptor-associated factor 3 [K03174]
* TRAF6 (132525849): TNF receptor-associated factor 6 [K03175; EC 2.3.2.27]
* EIF2S1 (132515048): translation initiation factor 2 subunit 1 [K03237]
* EIF3H (132508192): translation initiation factor 3 subunit H [K03247]
* 132508028: LOW QUALITY PROTEIN: heat shock cognate 71 kDa protein-like [K03283]
* HSPA6 (132511370): (RefSeq) LOW QUALITY PROTEIN: heat shock 70 kDa protein 6 [K03283]
* 132521738: LOW QUALITY PROTEIN: heat shock cognate 71 kDa protein-like [K03283]
* 132524651: LOW QUALITY PROTEIN: heat shock cognate 71 kDa protein-like [K03283]
* HSPA8 (132526393): (RefSeq) heat shock cognate 71 kDa protein [K03283]
* 132527469: heat shock 70 kDa protein 1B [K03283]
* 132527470: heat shock 70 kDa protein 1B [K03283]
* 132527472: heat shock 70 kDa protein 1-like [K03283]
* FOS (132511387): proto-oncogene protein c-fos [K04379]
* IL1A (132531332): interleukin 1 alpha [K04383]
* FASLG (132515835): tumor necrosis factor ligand superfamily member 6 [K04389]
* FAS (132507130): tumor necrosis factor receptor superfamily member 6 [K04390]
* CASP8 (132522173): caspase 8 [K04398; EC 3.4.22.61]
* CASP9 (132515209): (RefSeq) caspase-9 isoform X1 [K04399; EC 3.4.22.62]
* TAB2 (132530646): TAK1-binding protein 2 [K04404]
* MAP3K7 (132530548): mitogen-activated protein kinase kinase kinase 7 [K04427; EC 2.7.11.25]
* MAPK8 (132507378): mitogen-activated protein kinase 8/9/10 (c-Jun N-terminal kinase) [K04440; EC 2.7.11.24]
* MAPK9 (132517357): mitogen-activated protein kinase 8/9/10 (c-Jun N-terminal kinase) [K04440; EC 2.7.11.24]
* MAPK10 (132519247): mitogen-activated protein kinase 8/9/10 (c-Jun N-terminal kinase) [K04440; EC 2.7.11.24]
* JUN (132514741): transcription factor AP-1 [K04448]
* TP53 (132510669): tumor protein p53 [K04451]
* AKT3 (132508501): RAC serine/threonine-protein kinase [K04456; EC 2.7.11.1]
* AKT2 (132510312): RAC serine/threonine-protein kinase [K04456; EC 2.7.11.1]
* AKT1 (132520052): RAC serine/threonine-protein kinase [K04456; EC 2.7.11.1]
* CHUK (132507048): inhibitor of nuclear factor kappa-B kinase subunit alpha [K04467; EC 2.7.11.10]
* CCND1 (132525539): G1/S-specific cyclin-D1 [K04503]
* IL1B (132531226): interleukin 1 beta [K04519]
* BCL2L1 (132506110): (RefSeq) bcl-2-like protein 1 isoform X1 [K04570]
* STAT3 (132511749): signal transducer and activator of transcription 3 [K04692]
* IRF9 (132517546): interferon regulatory factor 9 [K04693]
* BID (132528601): BH3 interacting domain death agonist [K04726]
* MYD88 (132527158): myeloid differentiation primary response protein MyD88 [K04729]
* IRAK1 (132512935): interleukin-1 receptor-associated kinase 1 [K04730; EC 2.7.11.1]
* IRAK4 (132529675): interleukin-1 receptor-associated kinase 4 [K04733; EC 2.7.11.1]
* NFKBIA (132517023): NF-kappa-B inhibitor alpha [K04734]
* RELA (132525632): transcription factor p65 [K04735]
* IL2RA (132504031): interleukin 2 receptor alpha [K05068]
* IL2RB (132528832): interleukin 2 receptor beta [K05069]
* IL2RG (132513528): interleukin 2 receptor gamma [K05070]
* IFNAR1 (132521308): interferon receptor 1 [K05130]
* IFNAR2 (132521306): interferon receptor 2 [K05131]
* TLR7 (132512922): toll-like receptor 7 [K05404]
* IL6 (132524295): interleukin 6 [K05405]
* IL12A (132520455): interleukin 12A [K05406]
* TBK1 (132529282): TANK-binding kinase 1 [K05410; EC 2.7.11.10]
* IRF3 (132510032): interferon regulatory factor 3 [K05411]
* 132522930: interferon alpha-1-like [K05414]
* 132523670: interferon alpha-3-like [K05414]
* 132523675: interferon alpha-1-like [K05414]
* 132523677: interferon alpha-4-like [K05414]
* 132523688: interferon alpha-3-like [K05414]
* IFNB1 (132522916): interferon beta [K05415]
* IL12B (132518551): interleukin 12B [K05425]
* IL2 (132519498): interleukin 2 [K05429]
* MSN (132512858): moesin [K05763]
* 132530345: moesin [K05763]
* 132525414: T-cell surface glycoprotein CD3 epsilon chain [K06451]
* 132525416: T-cell surface glycoprotein CD3 gamma chain [K06452]
* CD28 (132521689): CD28 antigen [K06470]
* SLAMF1 (132515889): signaling lymphocytic activation molecule family member 1 [K06536]
* CD209 (132518704): C-type lectin domain family 4 member L/M [K06563]
* CDKN1B (132529832): cyclin-dependent kinase inhibitor 1B [K06624]
* CCNE2 (132508346): G1/S-specific cyclin-E1 [K06626]
* CCNE1 (132509309): G1/S-specific cyclin-E1 [K06626]
* IKBKB (132512776): inhibitor of nuclear factor kappa-B kinase subunit beta [K07209; EC 2.7.11.10]
* IKBKG (132513395): inhibitor of nuclear factor kappa-B kinase subunit gamma [K07210]
* IKBKE (132509251): inhibitor of nuclear factor kappa-B kinase subunit epsilon [K07211; EC 2.7.11.10]
* RAB9A (132513504): Ras-related protein Rab-9A [K07899]
* RAB9B (132513713): Ras-related protein Rab-9B [K07900]
* 132520454: cytochrome c-like [K08738]
* 132523808: cytochrome c-like [K08738]
* IRF7 (132526572): interferon regulatory factor 7 [K09447]
* BBC3 (132509271): Bcl-2-binding component 3 [K10132]
* RCHY1 (132519783): RING finger and CHY zinc finger domain-containing protein 1 [K10144; EC 2.3.2.27]
* 132530344: RING finger and CHY zinc finger domain-containing protein 1 [K10144; EC 2.3.2.27]
* TP73 (132515299): tumor protein p73 [K10148]
* CCND2 (132530070): G1/S-specific cyclin-D2 [K10151]
* CCND3 (132527331): G1/S-specific cyclin-D3 [K10152]
* 132519720: toll-like receptor 2 [K10159]
* TLR4 (132523403): toll-like receptor 4 [K10160]
* JAK1 (132514721): Janus kinase 1 [K11217; EC 2.7.10.2]
* JAK3 (132517468): Janus kinase 3 [K11218; EC 2.7.10.2]
* TYK2 (132517635): non-receptor tyrosine-protein kinase TYK2 [K11219; EC 2.7.10.2]
* STAT1 (132522212): signal transducer and activator of transcription 1 [K11220]
* STAT2 (132529413): signal transducer and activator of transcription 2 [K11221]
* STAT5A (132510667): signal transducer and activator of transcription 5A [K11223]
* STAT5B (132511567): signal transducer and activator of transcription 5B [K11224]
* TNFAIP3 (132530247): tumor necrosis factor, alpha-induced protein 3 [K11859; EC 3.4.19.12]
* 132511379: low affinity immunoglobulin gamma Fc receptor II-b [K12560]
* RIGI (132523706): ATP-dependent RNA helicase DDX58 [K12646; EC 5.6.2.6]
* IFIH1 (132522343): interferon-induced helicase C domain-containing protein 1 [K12647; EC 5.6.2.6]
* MAVS (132506430): mitochondrial antiviral-signaling protein [K12648]
* BAK1 (132527247): Bcl-2 homologous antagonist/killer [K14021]
* 132532248: 2'-5'-oligoadenylate synthetase [K14216; EC 2.7.7.84]
* RACK1 (132517405): guanine nucleotide-binding protein subunit beta-2-like 1 protein [K14753]
* MX2 (132520334): interferon-induced GTP-binding protein Mx [K14754]
* 132520335: interferon-induced GTP-binding protein Mx [K14754]
* EIF2AK2 (132531755): (RefSeq) interferon-induced, double-stranded RNA-activated protein kinase [K16195; EC 2.7.11.1]
* CBLB (132521221): E3 ubiquitin-protein ligase CBL-B [K22517; EC 2.3.2.27]

This pathway is Measles - Lagenorhynchus albirostris (white-beaked dolphin).
KEGG pathway lalb05162
Class: Human Diseases > Infectious disease: viral
